N-acetylneuraminate degradation in Shewanella piezotolerans WP3

Class: Amino-sugar metabolism. Proteins placed by automatic annotation (unreviewed entries).

Sub-pathway: D-fructose 6-phosphate from N-acetylneuraminate
Step 5 of 5: glucosamine-6-phosphate deaminase (EC 3.5.99.6). Genes: nagB (swp_4289, B8CU84)
  alpha-D-glucosamine 6-phosphate + H2O = beta-D-fructose 6-phosphate + NH4(+) [RHEA:12172]
